MapMan bin: Amino acid metabolism > degradation > cysteine
Species: Triticum aestivum
Database: MapMan bin assignment (PLAZA 5.0)
Identifier: 4.2.6
Parent bin: Amino acid metabolism > degradation
Child terms with annotated genes: Amino acid metabolism > degradation > cysteine > mercaptopyruvate sulfurtransferase (9); Amino acid metabolism > degradation > cysteine > sulfur dioxygenase (3); Amino acid metabolism > degradation > cysteine > cysteine desulfhydrase (3)

Amino acid metabolism > degradation > cysteine > mercaptopyruvate sulfurtransferase (9):
- LOC543057 (thiosulfate/3-mercaptopyruvate sulfurtransferase 1, mitochondrial)
- LOC123136488 (thiosulfate/3-mercaptopyruvate sulfurtransferase 1, mitochondrial)
- LOC123119443 (thiosulfate/3-mercaptopyruvate sulfurtransferase 2)
- LOC123132412 (thiosulfate/3-mercaptopyruvate sulfurtransferase 1, mitochondrial)
- TraesCS6D03G0285100
- LOC123102260 (thiosulfate/3-mercaptopyruvate sulfurtransferase 1, mitochondrial)
- LOC123110484 (thiosulfate/3-mercaptopyruvate sulfurtransferase 2)
- LOC123132410 (thiosulfate/3-mercaptopyruvate sulfurtransferase 1, mitochondrial)
- LOC123136487 (thiosulfate/3-mercaptopyruvate sulfurtransferase 1, mitochondrial)

Amino acid metabolism > degradation > cysteine > sulfur dioxygenase (3):
LOC123061718, LOC123070308, LOC123078759

Amino acid metabolism > degradation > cysteine > cysteine desulfhydrase (3):
LOC123061159 LOC123069953 LOC123078313
